Organism: Agrococcus carbonis. Proteins placed by automatic annotation (unreviewed entries).

Sub-pathway: 1,4-dihydroxy-2-naphthoate from chorismate
Step 2 of 7: 2-succinyl-5-enolpyruvyl-6-hydroxy-3-cyclohexene-1-carboxylic-acid synthase (EC 2.2.1.9). Genes: menD (SAMN04489719_1059, A0A1H1MR06)
  isochorismate + 2-oxoglutarate + H(+) = 5-enolpyruvoyl-6-hydroxy-2-succinyl-cyclohex-3-ene-1-carboxylate + CO2 [RHEA:25593]
Step 4 of 7: o-succinylbenzoate synthase (EC 4.2.1.113). Genes: menC (SAMN04489719_1069, A0A1H1MSK8)
  (1R,6R)-6-hydroxy-2-succinyl-cyclohexa-2,4-diene-1-carboxylate = 2-succinylbenzoate + H2O [RHEA:10196]
Step 6 of 7: 1,4-dihydroxy-2-naphthoyl-CoA synthase (EC 4.1.3.36). Genes: menB (SAMN04489719_1064, A0A1H1MRV0)
  2-succinylbenzoyl-CoA + H(+) = 1,4-dihydroxy-2-naphthoyl-CoA + H2O [RHEA:26562]

Pathway: 1,4-dihydroxy-2-naphthoate biosynthesis (quinol/quinone metabolism) in Agrococcus carbonis.
